Dimethylallyl diphosphate biosynthesis in Hufsiella arboris

Class: Isoprenoid biosynthesis. Proteins placed by automatic annotation (unreviewed entries).

Sub-pathway: dimethylallyl diphosphate from (2E)-4-hydroxy-3-methylbutenyl diphosphate
Step 1 of 1: 4-hydroxy-3-methylbut-2-enyl diphosphate reductase (EC 1.17.7.4). Genes: ispH (GS399_12795, A0A7K1YBA2)
  isopentenyl diphosphate + 2 oxidized [2Fe-2S]-[ferredoxin] + H2O = (2E)-4-hydroxy-3-methylbut-2-enyl diphosphate + 2 reduced [2Fe-2S]-[ferredoxin] + 2 H(+) [RHEA:24488]
  dimethylallyl diphosphate + 2 oxidized [2Fe-2S]-[ferredoxin] + H2O = (2E)-4-hydroxy-3-methylbut-2-enyl diphosphate + 2 reduced [2Fe-2S]-[ferredoxin] + 2 H(+) [RHEA:24825]
